Pathway: C5-Branched dibasic acid metabolism - Thermoactinomyces vulgaris
KEGG pathway tvu00660
Organism: Thermoactinomyces vulgaris (Prokaryotes > Bacteria > Bacilli > Thermoactinomyces)
The steps and any description are KEGG's general ones. This genome's genes are matched to them by orthology.
Class: Metabolism > Carbohydrate metabolism

Isoleucine biosynthesis, pyruvate => 2-oxobutanoate (module M00535, partly present)
1. Pyruvate => (R)-2-Methylmalate. Reaction R07399. No gene is listed for this step.
2. (R)-2-Methylmalate <=> 2-Methylmaleate. (R)-2-Methylmalate <=> 2-Methylmaleate + H2O (R03896, EC 4.2.1.35). Catalysed by 3-isopropylmalate/(R)-2-methylmalate dehydratase large subunit: leuC (AB849_007565); 3-isopropylmalate/(R)-2-methylmalate dehydratase small subunit: leuD (AB849_007560).
3. 2-Methylmaleate <=> D-erythro-3-Methylmalate. 2-Methylmaleate + H2O <=> D-erythro-3-Methylmalate (R03898, EC 4.2.1.35). Catalysed by 3-isopropylmalate/(R)-2-methylmalate dehydratase large subunit: leuC; 3-isopropylmalate/(R)-2-methylmalate dehydratase small subunit: leuD.
4. D-erythro-3-Methylmalate <=> 2-Oxobutanoate. 2-Oxobutanoate + CO2 + NADH + H+ <=> D-erythro-3-Methylmalate + NAD+ (R00994, EC 1.1.1.85). Catalysed by 3-isopropylmalate dehydrogenase: leuB (AB849_000935).

Further reactions
  Pyruvate => (S)-2-Acetolactate. (S)-2-Acetolactate + CO2 <=> 2 Pyruvate (R00226, EC 2.2.1.6). Catalysed by acetolactate synthase I/II/III large subunit: ilvB (AB849_000955); acetolactate synthase I/III small subunit: ilvN (AB849_000950).
  Itaconate <=> Itaconyl-CoA. ATP + Itaconate + CoA <=> ADP + Orthophosphate + Itaconyl-CoA (R02404, EC 6.2.1.5). Catalysed by succinyl-CoA synthetase alpha subunit: sucD (AB849_010130); succinyl-CoA synthetase beta subunit: AB849_010125.
